# Teichoic acid biosynthesis - Streptomyces spongiicola
KEGG pathway sspo00552
Organism: Streptomyces spongiicola (Prokaryotes > Bacteria > Actinomycetota > Streptomyces)
The steps and any description are KEGG's general ones. This genome's genes are matched to them by orthology.
Class: Metabolism > Glycan biosynthesis and metabolism

Teichoic acids (TAs) are a class of cell surface glycopolymers found in the cell wall of Gram-positive bacteria. They are anionic polymers consisting of glycerol phosphate (GroP) or ribitol phosphate (RboP) repeat units linked by phosphodiester bonds. There are two types of teichoic acids: wall teichoic acid (WTA), which is attached to peptidoglycan by a disaccharide linkage unit, and lipoteichoic acid (LTA), which is attached to the plasma membrane by the Glc-DAG anchor. The repat units of both WTA and LTA may further be modified by glycosyl residues and/or D-alanine esters, generating structural variations.

Reactions:
  di-trans,poly-cis-Undecaprenyl diphosphate => di-trans,poly-cis-Undecaprenyl phosphate. di-trans,poly-cis-Undecaprenyl diphosphate + H2O <=> di-trans,poly-cis-Undecaprenyl phosphate + Orthophosphate (R05627, EC 3.6.1.27). Catalysed by undecaprenyl-diphosphatase: DDQ41_10755; undecaprenyl-diphosphatase: DDQ41_14425.
  UDP-N-acetyl-D-glucosamine + di-trans,poly-cis-Undecaprenyl phosphate => N-Acetyl-alpha-D-glucosaminyl-diphospho-ditrans,octacis-undecaprenol. UDP-N-acetyl-D-glucosamine + di-trans,poly-cis-Undecaprenyl phosphate <=> N-Acetyl-alpha-D-glucosaminyl-diphospho-ditrans,octacis-undecaprenol + UMP (R12859, EC 2.7.8.33). Catalysed by UDP-GlcNAc:undecaprenyl-phosphate/decaprenyl-phosphate GlcNAc-1-phosphate transferase: DDQ41_19885.
